Phospholipid metabolism in Brachyspira hyodysenteriae ATCC 27164

Class: Lipid metabolism. Proteins placed by automatic annotation (unreviewed entries).

Member: acyl phosphate:glycerol-3-phosphate acyltransferase (EC 2.3.1.275). Genes: plsY (BHYOB78_07390, A0A3B6VRU2)
  an acyl phosphate + sn-glycerol 3-phosphate = a 1-acyl-sn-glycero-3-phosphate + phosphate [RHEA:34075]
Member: phosphate acyltransferase (EC 2.3.1.274). Genes: plsX (BHYOB78_07725, A0A3B6VRZ1)
  a fatty acyl-[ACP] + phosphate = an acyl phosphate + holo-[ACP] [RHEA:42292]
